D-Alanine metabolism in unclassified Ruminococcaceae (metagenomic species pangenome msp_1216)
Subsystem of Gut microbiome atlas model msp_1216, a genome-scale metabolic model of unclassified Ruminococcaceae (metagenomic species pangenome msp_1216). It holds 3 reactions.
The model file names no subsystems; reactions are grouped by the subsystem or pathway that their identifiers have in BiGG, VMH, KEGG or MetaCyc, so a group may be only a fragment of its pathway.

reaction | equation | compartment | EC | gene rule | PMID
rxn00283: L-Alanine racemase | L-Alanine <=> D-Alanine | cytosol | 5.1.1.1 | - | -
rxn00851: D-AlanineD-Alanine ligase (ADP-forming) | ATP + 2 D-Alanine => ADP + Phosphate + H+ + Ala-Ala | cytosol | 6.3.2.4 | - | -
rxn06227: D-Alanine:poly(ribitol phosphate) ligase (AMP-forming) | ATP + D-Alanine + (Ribitol phosphate)n <=> PPi + AMP + O-D-Alanyl-poly(ribitol phosphate) | cytosol | 6.1.1.13 | - | -